Iron-sulfur cluster biosynthesis in Anaerotruncus colihominis

Class: Cofactor biosynthesis. Proteins placed by automatic annotation (unreviewed entries).

Member: cysteine desulfurase (EC 2.8.1.7). Genes: iscS (B5F11_08240, A0A1Y4MLM2), nifS (D0435_05480, A0A845QJ21)
  (sulfur carrier)-H + L-cysteine = (sulfur carrier)-SH + L-alanine [RHEA:43892]
